Pyrimidine degradation in Aminipila luticellarii JN-18

Genome GCF_004103735.1 (Clostridia); 5 of 7 orthologous groups present.

- PncA, Ureidoacrylate amidohydrolase (COG1335; EC 3.5.1.110): EQM06_RS08540 (WP_128745911.1, 233 aa), EQM06_RS09180 (WP_128746122.1, 233 aa)
  (1) (Z)-3-ureidoacrylate + H2O + H(+) = (Z)-3-aminoacrylate + NH4(+) + CO2. (2) (Z)-2-methylureidoacrylate + H2O + H(+) = (Z)-2-methylaminoacrylate + NH4(+) + CO2
- RidA, Enamine deaminase RidA (COG0251; EC 3.5.99.10): EQM06_RS00295 (WP_128744441.1, 126 aa)
  (1) 2-iminobutanoate + H2O = 2-oxobutanoate + NH4(+). (2) 2-iminopropanoate + H2O = pyruvate + NH4(+)
- NfnB, Malonic semialdehyde reductase (COG0778; EC 1.1.1.298): EQM06_RS03560 (WP_205666586.1, 241 aa), EQM06_RS06715 (WP_128745601.1, 180 aa), EQM06_RS07985 (WP_128745831.1, 171 aa), EQM06_RS12225 (WP_128746636.1, 220 aa)
  3-hydroxypropanoate + NADP(+) = 3-oxopropanoate + NADPH + H(+)
- RutF, NADH-flavin reductase (COG1853; EC 1.5.1.42): EQM06_RS00215 (WP_128744425.1, 202 aa), EQM06_RS06575 (WP_128745575.1, 178 aa), EQM06_RS07800 (WP_128745797.1, 216 aa)
  FMNH2 + NAD(+) = FMN + NADH + 2 H(+)
- UraA, Xanthine/uracil permease (COG2233): EQM06_RS00485 (WP_128744474.1, 444 aa), EQM06_RS10705 (WP_164914438.1, 434 aa)
Not found in this genome: SsuD (COG2141), YdfG (COG4221)
